Organism: Cryptosporidium meleagridis. Proteins placed by automatic annotation (unreviewed entries).

Member: deoxyhypusine monooxygenase (EC 1.14.99.29). Genes: CmeUKMEL1_08320 (A0A2P4Z0L7)
  [eIF5A protein]-deoxyhypusine + AH2 + O2 = [eIF5A protein]-hypusine + A + H2O [RHEA:14101]

Pathway: eIF5A hypusination (protein modification) in Cryptosporidium meleagridis.
